Organism: Sorghum bicolor
Source: MapMan bin assignment (PLAZA 5.0)

Genes assigned to this bin (1):
- LOC8055803 (DNA mismatch repair protein MSH6)

MapMan bin: DNA damage response > mismatch repair (MMR) > MSH2-x mismatch repair heterodimer components > component MSH6
Identifier: 14.7.1.3
Parent bin: DNA damage response > mismatch repair (MMR) > MSH2-x mismatch repair heterodimer components
